One subsystem of 699240.12 (emmamglass/PATHGENN), a genome-scale metabolic model of Candidatus Lachnocurva vaginae: 13 reactions and 9 genes.
The model file names no subsystems; reactions are grouped by the subsystem or pathway that their identifiers have in BiGG, VMH, KEGG or MetaCyc, so a group may be only a fragment of its pathway.
The model names genes by KEGG entries, such as rto:RTO_18060. These are probably homologs, not this organism's own genes.

1. 2-C-methyl-D-erythritol 2,4-cyclodiphosphate synthase, EC 4.6.1.12
   2-C-methyl-D-erythritol2-4-cyclodiphosphate + CMP -> 2-phospho-4--cytidine5-diphospho-2-C-methyl-D-erythritol  (cytosol)
   Genes: rto:RTO_18060

2. Cdp-Me Kinase, EC 2.7.1.148
   4--cytidine5-diphospho-2-C-methyl-D-erythritol + ATP <-> ADP + H+ + 2-phospho-4--cytidine5-diphospho-2-C-methyl-D-erythritol  (cytosol)
   Genes: cbv:U729_1603

3. 1-Deoxy-D-xylulose-5-phosphate isomeroreductase, EC 1.1.1.267
   2-C-methyl-D-erythritol4-phosphate + NADP <-> NADPH + H+ + 1-deoxy-D-xylulose5-phosphate  (cytosol)
   Genes: bfi:CIY_20780

4. (E)-4-hydroxy-3-methylbut-2-en-1-yl-diphosphate:oxidized ferredoxin, EC 1.17.7.1
   2 H+ + 2-C-methyl-D-erythritol2-4-cyclodiphosphate + 2 Reducedferredoxin <-> H2O + 1-Hydroxy-2-methyl-2-butenyl 4-diphosphate + 2 Oxidizedferredoxin  (cytosol)
   Genes: blab:EYS05_12065

5. (E)-4-hydroxy-3-methylbut-2-en-1-yl diphosphate reductase, EC 1.17.1.2
   1-Hydroxy-2-methyl-2-butenyl 4-diphosphate + NADH + H+ -> DMAPP + H2O + NAD  (cytosol)
   Genes: piv:NCTC13079_00754 or sth:STH1670 or rho:RHOM_08380

6. (2E,6E)-farnesyl diphosphate synthetase, EC 2.5.1.1
   Isopentenyldiphosphate + DMAPP -> PPi + H+ + Geranyldiphosphate  (cytosol)
   Genes: pxv:FXF36_13285

7. (2E,6E)-farnesyl diphosphate synthase, EC 2.5.1.10
   Geranyldiphosphate + Isopentenyldiphosphate -> Farnesyldiphosphate + PPi + H+  (cytosol)
   Genes: pxv:FXF36_13285

8. Trans,Trans-Farnesyl-Diphosphate:Isopentenyl-Diphosphate Farnesyltranstransferase, EC 2.5.1.29
   Isopentenyldiphosphate + Farnesyldiphosphate -> Geranylgeranyl diphosphate + PPi + H+  (cytosol)
   Genes: pxv:FXF36_13285

9. (E)-4-hydroxy-3-methylbut-2-en-1-yl diphosphate reductase, EC 1.17.1.2
   NADPH + H+ + 1-Hydroxy-2-methyl-2-butenyl 4-diphosphate -> Isopentenyldiphosphate + H2O + NADP  (cytosol)
   Genes: piv:NCTC13079_00754 or sth:STH1670 or rho:RHOM_08380

10. Di-Trans,Poly-Cis-Decaprenyl-Diphosphate:Isopentenyl-Diphosphate, EC 2.5.1.31
   trans,trans,cis-Geranylgeranyl diphosphate + 7 Isopentenyldiphosphate -> 7 PPi + 7 H+ + Bactoprenyl diphosphate  (cytosol)
   Genes: acac:EYQ97_08635

11. Isopentenyl Phosphate Kinase, EC 2.7.4.-, 2.7.4.26
   Isopentenyl phosphate + ATP + H+ <-> ADP + Isopentenyldiphosphate  (cytosol)

12. (R)-Mevalonate:NADP+ oxidoreductase (CoA acylating), EC 1.1.1.34
   Mevalonic acid + 2 NADP + CoA <-> HMG-CoA + 2 NADPH + 2 H+  (cytosol)

13. ATP:(R)-mevalonate 5-phosphotransferase, EC 2.7.1.36
   ATP + Mevalonic acid <-> 5-phosphomevalonate + ADP + H+  (cytosol)

Subsystem: Terpenoid backbone biosynthesis